# Protein translocation > chloroplast > inner envelope TIC translocation system > redox regulon complex > component Tic62

Organism: Aquilegia oxysepala
Source: MapMan bin assignment (PLAZA 5.0)

Genes assigned to this bin (1):
- Aqoxy6G00992

Identifier: 23.1.3.5.3
Parent bin: Protein translocation > chloroplast > inner envelope TIC translocation system > redox regulon complex
